GDP-L-fucose biosynthesis via de novo pathway in Paraburkholderia susongensis

Class: Nucleotide-sugar biosynthesis. Proteins placed by automatic annotation (unreviewed entries).

Sub-pathway: GDP-L-fucose from GDP-alpha-D-mannose
Step 2 of 2: GDP-L-fucose synthase (EC 1.1.1.271). Genes: fcl (SAMN06265784_104248, A0A1X7KTT8)
  GDP-beta-L-fucose + NADP(+) = GDP-4-dehydro-alpha-D-rhamnose + NADPH + H(+) [RHEA:18885]
